Protein modification > cysteine disulfide formation > mitochondrion > disulfide carrier protein (MIA40)
Solanum lycopersicum, MapMan bin assignment (MapMan store resource 539)

Identifier: 18.12.3.2
Parent bin: Protein modification > cysteine disulfide formation > mitochondrion

Genes assigned to this bin (1):
- LOC101248377 (mitochondrial intermembrane space import and assembly protein 40 homolog)
